Organism: Streptococcus pneumoniae D39
Source: SPNE373153Cyc 17.0 (computationally predicted pathway/genome database)

Reactions in order:
1. phosphoenolpyruvate + D-erythrose 4-phosphate + H2O => 3-deoxy-D-arabino-heptulosonate-7-phosphate + phosphate (EC 2.5.1.54)
   enzyme: phospho-2-dehydro-3-deoxyheptonate aldolase, encoded by SPD_1511, SPD_1510; located in cytoplasm
2. 3-deoxy-D-arabino-heptulosonate-7-phosphate => 3-dehydroquinate + phosphate (EC 4.2.3.4)
   enzyme: 3-dehydroquinate synthase, encoded by aroB (SPD_1209); located in cytoplasm
3. 3-dehydroquinate => H2O + 3-dehydroshikimate (EC 4.2.1.10)
   enzyme: 3-dehydroquinate dehydratase, encoded by aroD (SPD_1211); located in cytoplasm
4. 3-dehydroshikimate + NAD(P)H + H+ => shikimate + NAD(P)+ (EC 1.1.1.282)
   enzyme: shikimate dehydrogenase, encoded by aroE (SPD_1210); located in cytoplasm; evidence: computational, PMID 15189570
5. H+ + 3-dehydroshikimate + NADPH => shikimate + NADP+ (EC 1.1.1.25)
   enzyme: shikimate 5-dehydrogenase, encoded by aroE (SPD_1210); located in cytoplasm
   follows step 3
6. shikimate + ATP => H+ + shikimate-3-phosphate + ADP (EC 2.7.1.71)
   enzyme: shikimate kinase, encoded by aroK (SPD_1204); located in unknown space
   follows step 4
7. shikimate-3-phosphate + phosphoenolpyruvate => 5-enolpyruvyl-shikimate-3-phosphate + phosphate (EC 2.5.1.19)
   enzyme: 3-phosphoshikimate 1-carboxyvinyltransferase, encoded by aroA (SPD_1205); located in cytoplasm
8. 5-enolpyruvyl-shikimate-3-phosphate => phosphate + chorismate (EC 4.2.3.5)
   enzyme: chorismate synthase, encoded by aroC (SPD_1208); located in cytoplasm
9. chorismate => prephenate (EC 5.4.99.5)
   enzyme: orf, encoded by SPD_1151; located in cytoplasm
10. prephenate + NAD+ => 4-hydroxyphenylpyruvate + CO2 + NADH (EC 1.3.1.12)
   enzyme: prephenate dehydrogenase, encoded by tyrA (SPD_1207); located in cytoplasm
11. 4-hydroxyphenylpyruvate + L-glutamate => L-tyrosine + 2-oxoglutarate (EC 2.6.1.57)
   no enzyme is linked to this step in the database
12. chorismate + L-glutamine => H+ + anthranilate + L-glutamate + pyruvate (EC 4.1.3.27)
   enzyme: anthranilate synthase component I, encoded by trpE (SPD_1602); located in cytoplasm
   enzyme: anthranilate synthase component II, encoded by trpG (SPD_1601); located in cytoplasm
13. anthranilate + 5-phospho-α-D-ribose 1-diphosphate => N-(5'-phosphoribosyl)-anthranilate + diphosphate (EC 2.4.2.18)
   enzyme: anthranilate phosphoribosyltransferase, encoded by trpD (SPD_1600); located in cytoplasm
14. N-(5'-phosphoribosyl)-anthranilate => 1-(o-carboxyphenylamino)-1'-deoxyribulose-5'-phosphate (EC 5.3.1.24)
   enzyme: N-(5'-phosphoribosyl)anthranilate isomerase, encoded by trpF (SPD_1598); located in cytoplasm
15. H+ + 1-(o-carboxyphenylamino)-1'-deoxyribulose-5'-phosphate => (1S,2R)-1-C-(indol-3-yl)glycerol 3-phosphate + CO2 + H2O (EC 4.1.1.48)
   enzyme: indole-3-glycerol-phosphate synthase, encoded by trpC (SPD_1599); located in cytoplasm
16. (1S,2R)-1-C-(indol-3-yl)glycerol 3-phosphate => indole + D-glyceraldehyde 3-phosphate (EC 4.1.2.8)
   enzyme: tryptophan synthase subunit beta, encoded by trpB (SPD_1597); located in cytoplasm
   enzyme: tryptophan synthase subunit alpha, encoded by trpA (SPD_1596); located in cytoplasm
17. L-serine + indole => L-tryptophan + H2O (EC 4.2.1.122)
   enzyme: tryptophan synthase subunit beta, encoded by trpB (SPD_1597); located in cytoplasm
   enzyme: tryptophan synthase subunit alpha, encoded by trpA (SPD_1596); located in cytoplasm
18. H+ + prephenate => 2-oxo-3-phenylpropanoate + H2O + CO2 (EC 4.2.1.51)
   enzyme: prephenate dehydratase, encoded by SPD_1203; located in cytoplasm
   follows step 9
19. 2-oxo-3-phenylpropanoate + L-glutamate => L-phenylalanine + 2-oxoglutarate (EC 2.6.1.57)
   enzyme: aromatic amino acid aminotransferase, encoded by araT (SPD_0041); located in cytoplasm

Genes (19): SPD_1511, SPD_1510, aroB, aroD, aroE, aroK, aroA, aroC, SPD_1151, tyrA, trpE, trpG, trpD, trpF, trpC, trpB, trpA, SPD_1203, araT

The pathway described above is: superpathway of phenylalanine, tyrosine, and tryptophan biosynthesis

Identifier: COMPLETE-ARO-PWY
Synonyms: complete aromatic amino acid biosynthesis; aromatic amino acid biosynthesis
Pathway class: Amino Acids Biosynthesis
Sub-pathways: tryptophan biosynthesis; phenylalanine biosynthesis I; tyrosine biosynthesis I; chorismate biosynthesis I
Linked pathways: D-erythrose 4-phosphate -> pentose phosphate pathway (non-oxidative branch)
Evidence: computational
